D-Glucarate and D-Galactarate Degradation (SMP0390232, PW399370)

Organism: [Bacteroides] pectinophilus ATCC 43243
Category: Metabolite Pathway / Metabolic
Propagated by homology from SMP0000816

Reactions among these elements:
1. Phosphoenolpyruvic acid + Adenosine diphosphate + Hydrogen Ion => Adenosine triphosphate + Pyruvic acid; catalysed by pyruvate kinase, Pyruvate kinase
2. Phosphoenolpyruvic acid => Water + 2-Phosphoglyceric acid; catalysed by enolase

Compounds and other labels in the diagram:
2-Dehydro-3-deoxy-D-glucarate; 2-Phosphoglyceric acid; 5-dehydro-4-deoxy-D-glucarate(2−); Acetyl-CoA; Amino acid; D-Glucaric acid; Galactaric acid; Glyceric acid; NAD; NADH; NADP; NADPH; Phosphoenolpyruvic acid; Protein; Pyruvic acid; Tartronate semialdehyde

Description:
Galactarate is a naturally occurring dicarboxylic acid analog of D-galactose. E. coli can use both diacid sugars galactarate and D-glucarate as the sole source of carbon for growth. The initial step in the degradation of galactarate is its dehydration to 5-dehydro-4-deoxy-D-glucarate(2--) by galactarate dehydratase. Glucaric acid can also be dehydrated by a glucarate dehydratase resulting in water and 5-dehydro-4-deoxy-D-glucarate(2--). The 5-dehydro-4-deoxy-D-glucarate(2--) is then metabolized by a alpha-dehydro-beta-deoxy-D-glucarate aldolase resulting in pyruvic acid and a tartonate semialdehyde. Pyruvic acid interacts with coenzyme A through a NAD driven Pyruvate dehydrogenase complex resulting in a carbon dioxide, an NADH and an acetyl-CoA. The tartronate semialdehyde interacts with a hydrogen ion through a NADPH driven tartronate semialdehyde reductase resulting in a NADP and a glyceric acid. The glyceric acid is phosphorylated by an ATP-driven glycerate kinase 2 resulting in an ADP, a hydrogen ion and a 2-phosphoglyceric acid. The latter compound is dehydrated by an enolase resulting in the release of water and a phosphoenolpyruvic acid. The phosphoenolpyruvic acid interacts with a hydrogen ion through an ADP driven pyruvate kinase resulting in an ATP and a pyruvic acid. The pyruvic acid then interacts with water and an ATP through a phosphoenolpyruvate synthetase resulting in the release of a hydrogen ion, a phosphate, an AMP and a Phosphoenolpyruvic acid.